Organism: Tachuris rubrigastra. Proteins placed by automatic annotation (unreviewed entries).

Member: tetrahydrofolate synthase (EC 6.3.2.17). Genes: Fpgs (TACRUB_R11588, A0A7K4WHR8)
  (6S)-5,6,7,8-tetrahydrofolyl-(gamma-L-Glu)(n) + L-glutamate + ATP = (6S)-5,6,7,8-tetrahydrofolyl-(gamma-L-Glu)(n+1) + ADP + phosphate + H(+) [RHEA:10580]

Pathway: tetrahydrofolylpolyglutamate biosynthesis (cofactor biosynthesis) in Tachuris rubrigastra.
